Carbohydrate metabolism > sucrose metabolism > biosynthesis > cytosolic fructose-bisphosphate aldolase
Marchantia polymorpha, MapMan bin assignment (MapMan store resource 538)

Identifier: 3.1.2.2
Parent bin: Carbohydrate metabolism > sucrose metabolism > biosynthesis

Genes assigned to this bin (1):
- mapoly0031s0128
